Pathway: Biosynthesis of unsaturated fatty acids - Theropithecus gelada (gelada)
KEGG pathway tge01040
Organism: Theropithecus gelada (gelada) (Eukaryotes > Animals > Mammals > Primates)
The steps and any description are KEGG's general ones. This genome's genes are matched to them by orthology.
Class: Metabolism > Lipid metabolism

[beta-Oxidation, peroxisome, VLCFA (module M00861, complete in this genome)]
1) (6Z,9Z,12Z,15Z,18Z,21Z)-Tetracosahexaenoyl-CoA => (2E,6Z,9Z,12Z,15Z,18Z,21Z)-Tetracosaheptaenoyl-CoA. (6Z,9Z,12Z,15Z,18Z,21Z)-Tetracosahexaenoyl-CoA + Oxygen <=> (2E,6Z,9Z,12Z,15Z,18Z,21Z)-Tetracosaheptaenoyl-CoA + Hydrogen peroxide (R07934, EC 1.3.3.6). Catalysed by acyl-CoA oxidase: ACOX1 (112609997), ACOX3 (112624878).
2) (2E,6Z,9Z,12Z,15Z,18Z,21Z)-Tetracosaheptaenoyl-CoA => (3R,6Z,9Z,12Z,15Z,18Z,21Z)-3-Hydroxytetracosahexaenoyl-CoA. (3R,6Z,9Z,12Z,15Z,18Z,21Z)-3-Hydroxytetracosahexaenoyl-CoA <=> (2E,6Z,9Z,12Z,15Z,18Z,21Z)-Tetracosaheptaenoyl-CoA + H2O (R07935, EC 4.2.1.119). Catalysed by (3R)-3-hydroxyacyl-CoA dehydrogenase / 3a,7a,12a-trihydroxy-5b-cholest-24-enoyl-CoA hydratase / enoyl-CoA hydratase 2: HSD17B4 (112625827).
3) (3R,6Z,9Z,12Z,15Z,18Z,21Z)-3-Hydroxytetracosahexaenoyl-CoA => (6Z,9Z,12Z,15Z,18Z,21Z)-3-Oxotetracosahexaenoyl-CoA. (3R,6Z,9Z,12Z,15Z,18Z,21Z)-3-Hydroxytetracosahexaenoyl-CoA + NAD+ <=> (6Z,9Z,12Z,15Z,18Z,21Z)-3-Oxotetracosahexaenoyl-CoA + NADH + H+ (R07936, EC 1.1.1.-). Catalysed by (3R)-3-hydroxyacyl-CoA dehydrogenase / 3a,7a,12a-trihydroxy-5b-cholest-24-enoyl-CoA hydratase / enoyl-CoA hydratase 2: HSD17B4.
4) (6Z,9Z,12Z,15Z,18Z,21Z)-3-Oxotetracosahexaenoyl-CoA => (4Z,7Z,10Z,13Z,16Z,19Z)-Docosahexaenoyl-CoA. (4Z,7Z,10Z,13Z,16Z,19Z)-Docosahexaenoyl-CoA + Acetyl-CoA <=> CoA + (6Z,9Z,12Z,15Z,18Z,21Z)-3-Oxotetracosahexaenoyl-CoA (R07937, EC 2.3.1.16, 2.3.1.176). Catalysed by acetyl-CoA acyltransferase 1: ACAA1 (112618266); sterol carrier protein 2: SCP2 (112630140).
5) New starting compound: (6Z,9Z,12Z,15Z,18Z)-Tetracosapentaenoyl-CoA => (2E,6Z,9Z,12Z,15Z,18Z)-Tetracosahexaenoyl-CoA. (6Z,9Z,12Z,15Z,18Z)-Tetracosapentaenoyl-CoA + Oxygen <=> (2E,6Z,9Z,12Z,15Z,18Z)-Tetracosahexaenoyl-CoA + Hydrogen peroxide (R07950, EC 1.3.3.6). Catalysed by acyl-CoA oxidase: ACOX1, ACOX3.
6) (2E,6Z,9Z,12Z,15Z,18Z)-Tetracosahexaenoyl-CoA => (3R,6Z,9Z,12Z,15Z,18Z)-3-Hydroxytetracosapentaenoyl-CoA. (3R,6Z,9Z,12Z,15Z,18Z)-3-Hydroxytetracosapentaenoyl-CoA <=> (2E,6Z,9Z,12Z,15Z,18Z)-Tetracosahexaenoyl-CoA + H2O (R07951, EC 4.2.1.119). Catalysed by (3R)-3-hydroxyacyl-CoA dehydrogenase / 3a,7a,12a-trihydroxy-5b-cholest-24-enoyl-CoA hydratase / enoyl-CoA hydratase 2: HSD17B4.
7) (3R,6Z,9Z,12Z,15Z,18Z)-3-Hydroxytetracosapentaenoyl-CoA => (6Z,9Z,12Z,15Z,18Z)-3-Oxotetracosapentaenoyl-CoA. (3R,6Z,9Z,12Z,15Z,18Z)-3-Hydroxytetracosapentaenoyl-CoA + NAD+ <=> (6Z,9Z,12Z,15Z,18Z)-3-Oxotetracosapentaenoyl-CoA + NADH + H+ (R07952, EC 1.1.1.-). Catalysed by (3R)-3-hydroxyacyl-CoA dehydrogenase / 3a,7a,12a-trihydroxy-5b-cholest-24-enoyl-CoA hydratase / enoyl-CoA hydratase 2: HSD17B4.
8) (6Z,9Z,12Z,15Z,18Z)-3-Oxotetracosapentaenoyl-CoA => (4Z,7Z,10Z,13Z,16Z)-Docosapentaenoyl-CoA. (4Z,7Z,10Z,13Z,16Z)-Docosapentaenoyl-CoA + Acetyl-CoA <=> CoA + (6Z,9Z,12Z,15Z,18Z)-3-Oxotetracosapentaenoyl-CoA (R07953, EC 2.3.1.16, 2.3.1.176). Catalysed by acetyl-CoA acyltransferase 1: ACAA1; sterol carrier protein 2: SCP2.

[Further reactions]
* (4Z,7Z,10Z,13Z,16Z,19Z)-Docosahexaenoyl-CoA => (4Z,7Z,10Z,13Z,16Z,19Z)-Docosahexaenoic acid. (4Z,7Z,10Z,13Z,16Z,19Z)-Docosahexaenoyl-CoA + H2O <=> CoA + (4Z,7Z,10Z,13Z,16Z,19Z)-Docosahexaenoic acid (R08180, EC 3.1.2.2). Catalysed by acyl-coenzyme A thioesterase 1/2/4: 112617733, ACOT2 (112617734), ACOT4 (112628807).
* Palmitoyl-CoA => Hexadecanoic acid. Palmitoyl-CoA + H2O <=> CoA + Hexadecanoic acid (R01274, EC 3.1.2.2). Catalysed by acyl-coenzyme A thioesterase 1/2/4: 112617733, ACOT2, ACOT4; acyl-coenzyme A thioesterase 7: ACOT7 (112636333).
* Palmitoyl-CoA => 3-Oxostearoyl-CoA + CO2 + CoA. Malonyl-CoA + Palmitoyl-CoA <=> 3-Oxostearoyl-CoA + CoA + CO2 (R07758, EC 2.3.1.199). Catalysed by elongation of very long chain fatty acids protein 6: ELOVL6 (112625217).
* 3-Oxostearoyl-CoA + NADPH + H+ => NADP+ + 3-Hydroxyoctadecanoyl-CoA. 3-Oxostearoyl-CoA + NADPH + H+ <=> 3-Hydroxyoctadecanoyl-CoA + NADP+ (R07759, EC 1.1.1.330). Catalysed by 17beta-estradiol 17-dehydrogenase / very-long-chain 3-oxoacyl-CoA reductase: HSD17B12 (112607175).
* 3-Hydroxyoctadecanoyl-CoA => (2E)-Octadecenoyl-CoA. 3-Hydroxyoctadecanoyl-CoA <=> (2E)-Octadecenoyl-CoA + H2O (R07760, EC 4.2.1.134). Catalysed by very-long-chain (3R)-3-hydroxyacyl-CoA dehydratase: HACD4 (112608746), HACD2 (112619076), HACD3 (112627753), HACD1 (112631000).
* NADPH + H+ + (2E)-Octadecenoyl-CoA => Stearoyl-CoA. (2E)-Octadecenoyl-CoA + NADPH + H+ <=> Stearoyl-CoA + NADP+ (R07761, EC 1.3.1.93). Catalysed by very-long-chain enoyl-CoA reductase: TECR (112613496).
* Stearoyl-CoA => Oleoyl-CoA. Stearoyl-CoA + 2 Ferrocytochrome b5 + Oxygen + 2 H+ <=> Oleoyl-CoA + 2 Ferricytochrome b5 + 2 H2O (R02222, EC 1.14.19.1). Catalysed by stearoyl-CoA desaturase (Delta-9 desaturase): SCD5 (112624888), SCD (112631751).
* Oleoyl-CoA => (9Z)-Octadecenoic acid. Oleoyl-CoA + H2O <=> CoA + (9Z)-Octadecenoic acid (R08176, EC 3.1.2.2). Catalysed by acyl-coenzyme A thioesterase 1/2/4: 112617733, ACOT2, ACOT4; acyl-coenzyme A thioesterase 7: ACOT7.
* Linoleoyl-CoA => gamma-Linolenoyl-CoA. Linoleoyl-CoA + 2 Ferrocytochrome b5 + Oxygen + 2 H+ <=> gamma-Linolenoyl-CoA + 2 Ferricytochrome b5 + 2 H2O (R03814, EC 1.14.19.3). Catalysed by acyl-CoA 6-desaturase (Delta-6 desaturase): FADS2 (112606127).
* gamma-Linolenoyl-CoA => (6Z,9Z,12Z)-Octadecatrienoic acid. gamma-Linolenoyl-CoA + H2O <=> CoA + (6Z,9Z,12Z)-Octadecatrienoic acid (R08181, EC 3.1.2.2). Catalysed by acyl-coenzyme A thioesterase 1/2/4: 112617733, ACOT2, ACOT4; acyl-coenzyme A thioesterase 7: ACOT7.
* Linoleoyl-CoA => Linoleate. Linoleoyl-CoA + H2O <=> CoA + Linoleate (R08177, EC 3.1.2.2). Catalysed by acyl-coenzyme A thioesterase 1/2/4: 112617733, ACOT2, ACOT4; acyl-coenzyme A thioesterase 7: ACOT7.
* (9Z,12Z,15Z)-Octadecatrienoyl-CoA => (6Z,9Z,12Z,15Z)-Octadecatetraenoyl-CoA. (9Z,12Z,15Z)-Octadecatrienoyl-CoA + 2 Ferrocytochrome b5 + Oxygen + 2 H+ <=> (6Z,9Z,12Z,15Z)-Octadecatetraenoyl-CoA + 2 Ferricytochrome b5 + 2 H2O (R07933, EC 1.14.19.3). Catalysed by acyl-CoA 6-desaturase (Delta-6 desaturase): FADS2.
* (9Z,12Z,15Z)-Octadecatrienoyl-CoA => (9Z,12Z,15Z)-Octadecatrienoic acid. (9Z,12Z,15Z)-Octadecatrienoyl-CoA + H2O <=> CoA + (9Z,12Z,15Z)-Octadecatrienoic acid (R08178, EC 3.1.2.2). Catalysed by acyl-coenzyme A thioesterase 1/2/4: 112617733, ACOT2, ACOT4; acyl-coenzyme A thioesterase 7: ACOT7.
* Oleoyl-CoA => (6Z,9Z)-Octadecadienoyl-CoA. Oleoyl-CoA + 2 Ferrocytochrome b5 + Oxygen + 2 H+ <=> (6Z,9Z)-Octadecadienoyl-CoA + 2 Ferricytochrome b5 + 2 H2O (R12167, EC 1.14.19.3). Catalysed by acyl-CoA 6-desaturase (Delta-6 desaturase): FADS2.
* Stearoyl-CoA => Octadecanoic acid. Stearoyl-CoA + H2O <=> CoA + Octadecanoic acid (R08174, EC 3.1.2.2). Catalysed by acyl-coenzyme A thioesterase 1/2/4: 112617733, ACOT2, ACOT4; acyl-coenzyme A thioesterase 7: ACOT7.
* Eicosanoyl-CoA => Icosanoic acid. Eicosanoyl-CoA + H2O <=> CoA + Icosanoic acid (R08175, EC 3.1.2.2). Catalysed by acyl-coenzyme A thioesterase 1/2/4: 112617733, ACOT2, ACOT4.
* (9Z,12Z,15Z,18Z,21Z)-Tetracosapentaenoyl-CoA => (6Z,9Z,12Z,15Z,18Z,21Z)-Tetracosahexaenoyl-CoA. (9Z,12Z,15Z,18Z,21Z)-Tetracosapentaenoyl-CoA + 2 Ferrocytochrome b5 + Oxygen + 2 H+ <=> (6Z,9Z,12Z,15Z,18Z,21Z)-Tetracosahexaenoyl-CoA + 2 Ferricytochrome b5 + 2 H2O (R11110, EC 1.14.19.3). Catalysed by acyl-CoA 6-desaturase (Delta-6 desaturase): FADS2.
* (9Z,12Z,15Z,18Z)-Tetracosatetraenoyl-CoA => (6Z,9Z,12Z,15Z,18Z)-Tetracosapentaenoyl-CoA. (9Z,12Z,15Z,18Z)-Tetracosatetraenoyl-CoA + 2 Ferrocytochrome b5 + Oxygen + 2 H+ <=> (6Z,9Z,12Z,15Z,18Z)-Tetracosapentaenoyl-CoA + 2 Ferricytochrome b5 + 2 H2O (R11111, EC 1.14.19.3). Catalysed by acyl-CoA 6-desaturase (Delta-6 desaturase): FADS2.
* Icosenoyl-CoA => (8Z,11Z)-Icosadienoyl-CoA. Icosenoyl-CoA + 2 Ferrocytochrome b5 + Oxygen + 2 H+ <=> (8Z,11Z)-Icosadienoyl-CoA + 2 Ferricytochrome b5 + 2 H2O (R12168, EC 1.14.19.3). Catalysed by acyl-CoA 6-desaturase (Delta-6 desaturase): FADS2.
* (8Z,11Z)-Icosadienoyl-CoA => (5Z,8Z,11Z)-Icosatrienoyl-CoA. (8Z,11Z)-Icosadienoyl-CoA + 2 Ferrocytochrome b5 + Oxygen + 2 H+ <=> (5Z,8Z,11Z)-Icosatrienoyl-CoA + 2 Ferricytochrome b5 + 2 H2O (R12169, EC 1.14.19.44). Catalysed by acyl-CoA (8-3)-desaturase (Delta-5 desaturase): FADS1 (112606126).
* (11Z,14Z,17Z)-Icosatrienoyl-CoA => (8Z,11Z,14Z,17Z)-Icosatetraenoyl-CoA. (11Z,14Z,17Z)-Icosatrienoyl-CoA + 2 Ferrocytochrome b5 + Oxygen + 2 H+ <=> (8Z,11Z,14Z,17Z)-Icosatetraenoyl-CoA + 2 Ferricytochrome b5 + 2 H2O (R12170, EC 1.14.19.3). Catalysed by acyl-CoA 6-desaturase (Delta-6 desaturase): FADS2.
* (8Z,11Z,14Z,17Z)-Icosatetraenoyl-CoA => (5Z,8Z,11Z,14Z,17Z)-Icosapentaenoyl-CoA. (8Z,11Z,14Z,17Z)-Icosatetraenoyl-CoA + 2 Ferrocytochrome b5 + Oxygen + 2 H+ <=> (5Z,8Z,11Z,14Z,17Z)-Icosapentaenoyl-CoA + 2 Ferricytochrome b5 + 2 H2O (R11060, EC 1.14.19.44). Catalysed by acyl-CoA (8-3)-desaturase (Delta-5 desaturase): FADS1.
* (5Z,8Z,11Z,14Z,17Z)-Icosapentaenoyl-CoA => (5Z,8Z,11Z,14Z,17Z)-Icosapentaenoic acid. (5Z,8Z,11Z,14Z,17Z)-Icosapentaenoyl-CoA + H2O <=> CoA + (5Z,8Z,11Z,14Z,17Z)-Icosapentaenoic acid (R08179, EC 3.1.2.2). Catalysed by acyl-coenzyme A thioesterase 1/2/4: 112617733, ACOT2, ACOT4.
* (11Z,14Z)-Icosadienoyl-CoA => 8,11,14-Eicosatrienoyl-CoA. (11Z,14Z)-Icosadienoyl-CoA + 2 Ferrocytochrome b5 + Oxygen + 2 H+ <=> 8,11,14-Eicosatrienoyl-CoA + 2 Ferricytochrome b5 + 2 H2O (R12171, EC 1.14.19.3). Catalysed by acyl-CoA 6-desaturase (Delta-6 desaturase): FADS2.
* 8,11,14-Eicosatrienoyl-CoA => Dihomo-gamma-linolenate. 8,11,14-Eicosatrienoyl-CoA + H2O <=> CoA + Dihomo-gamma-linolenate (R08182, EC 3.1.2.2). Catalysed by acyl-coenzyme A thioesterase 1/2/4: 112617733, ACOT2, ACOT4.
* 8,11,14-Eicosatrienoyl-CoA => Arachidonyl-CoA. 8,11,14-Eicosatrienoyl-CoA + 2 Ferrocytochrome b5 + Oxygen + 2 H+ <=> Arachidonyl-CoA + 2 Ferricytochrome b5 + 2 H2O (R11059, EC 1.14.19.44). Catalysed by acyl-CoA (8-3)-desaturase (Delta-5 desaturase): FADS1.
* Arachidonyl-CoA => Arachidonate. Arachidonyl-CoA + H2O <=> CoA + Arachidonate (R08183, EC 3.1.2.2). Catalysed by acyl-coenzyme A thioesterase 1/2/4: 112617733, ACOT2, ACOT4.
* Palmitoyl-CoA => Sapienoyl-CoA. Palmitoyl-CoA + 2 Ferrocytochrome b5 + Oxygen + 2 H+ <=> Sapienoyl-CoA + 2 Ferricytochrome b5 + 2 H2O (R12172, EC 1.14.19.3). Catalysed by acyl-CoA 6-desaturase (Delta-6 desaturase): FADS2.
* Palmitoyl-CoA => Palmitoleoyl-CoA. Palmitoyl-CoA + 2 Ferrocytochrome b5 + Oxygen + 2 H+ <=> Palmitoleoyl-CoA + 2 Ferricytochrome b5 + 2 H2O (R12173, EC 1.14.19.1). Catalysed by stearoyl-CoA desaturase (Delta-9 desaturase): SCD5, SCD.

[Other genes on the map]
* BAAT (112608227): bile acid-CoA:amino acid N-acyltransferase [K00659; EC 2.3.1.65, 3.1.2.27, 3.1.2.2]
* ELOVL2 (112622847): elongation of very long chain fatty acids protein 2 [K10205; EC 2.3.1.199]
* ELOVL5 (112622045): elongation of very long chain fatty acids protein 5 isoform X1 [K10244; EC 2.3.1.199]
* ELOVL1 (112606773): elongation of very long chain fatty acids protein 1 isoform X1 [K10247; EC 2.3.1.199]
* ELOVL3 (112631815): elongation of very long chain fatty acids protein 3 [K10248; EC 2.3.1.199]
* ELOVL4 (112623386): elongation of very long chain fatty acids protein 4 [K10249; EC 2.3.1.199]
* ELOVL7 (112626871): elongation of very long chain fatty acids protein 7 isoform X1 [K10250; EC 2.3.1.199]

[Modules complete in this genome]
* Fatty acid elongation in endoplasmic reticulum (M00415)
* beta-Oxidation, peroxisome, VLCFA (M00861)
